A KEGG organism pathway
Organism: Varanus komodoensis (Komodo dragon) (Eukaryotes > Animals > Reptiles > Squamata)
Genes are placed on KEGG's reference pathway by orthology. The organism may not use every step.

[Reaction sequence 1]
Step 1: Choline => Betaine aldehyde. Choline + Acceptor <=> Betaine aldehyde + Reduced acceptor (R01025, EC 1.1.99.1). Catalysed by choline dehydrogenase: CHDH (123034174).
Step 2: Betaine aldehyde => Betaine. Betaine aldehyde + NAD+ + H2O <=> Betaine + NADH + 2 H+ (R02565, EC 1.2.1.8). Catalysed by aldehyde dehydrogenase family 7 member A1: ALDH7A1 (123031275). Alternatively: Betaine aldehyde + NADP+ + H2O <=> Betaine + NADPH + 2 H+ (R02566, EC 1.2.1.8). Catalysed by aldehyde dehydrogenase family 7 member A1: ALDH7A1.

[Reaction sequence 2]
Step 1: Glycine + Lipoylprotein <=> [Protein]-S8-aminomethyldihydrolipoyllysine + CO2 (R03425, EC 1.4.4.2). Catalysed by glycine cleavage system P protein (glycine dehydrogenase): GLDC (123031655).
Step 2: [Protein]-S8-aminomethyldihydrolipoyllysine + Tetrahydrofolate <=> Dihydrolipoylprotein + 5,10-Methylenetetrahydrofolate + Ammonia (R04125, EC 2.1.2.10). Catalysed by glycine cleavage system T protein (aminomethyltransferase): AMT (123034058).
Step 3: Dihydrolipoylprotein => Lipoylprotein. Dihydrolipoylprotein + NAD+ <=> Lipoylprotein + NADH + H+ (R03815, EC 1.8.1.4). Catalysed by dihydrolipoyl dehydrogenase: DLD (123019999).
Step 4: From the substrate of step 2: Glycine + Tetrahydrofolate => Ammonia + 5,10-Methylenetetrahydrofolate. Glycine + Tetrahydrofolate + NAD+ <=> 5,10-Methylenetetrahydrofolate + Ammonia + CO2 + NADH + H+ (R01221, EC 1.4.1.27). Catalysed by glycine cleavage system P protein (glycine dehydrogenase): GLDC; dihydrolipoyl dehydrogenase: DLD; glycine cleavage system T protein (aminomethyltransferase): AMT; glycine cleavage system H protein: GCSH (123025499).

[Reaction sequence 3]
Step 1: Betaine => N,N-Dimethylglycine. Betaine + L-Homocysteine <=> N,N-Dimethylglycine + L-Methionine (R02821, EC 2.1.1.5). Catalysed by betaine-homocysteine S-methyltransferase: 123031562.
Step 2: N,N-Dimethylglycine => Sarcosine. N,N-Dimethylglycine + Tetrahydrofolate + Electron-transferring flavoprotein <=> Sarcosine + 5,10-Methylenetetrahydrofolate + Reduced electron-transferring flavoprotein (R01565, EC 1.5.8.4). Catalysed by dimethylglycine dehydrogenase: DMGDH (123031610).
Step 3: Sarcosine => Glycine. Sarcosine + Tetrahydrofolate + Electron-transferring flavoprotein <=> Glycine + 5,10-Methylenetetrahydrofolate + Reduced electron-transferring flavoprotein (R00611, EC 1.5.8.3). Catalysed by sarcosine dehydrogenase: SARDH (123035146).

[Reaction sequence 4]
Step 1: L-Serine + L-Homocysteine => L-Cystathionine. L-Serine + L-Homocysteine <=> L-Cystathionine + H2O (R01290, EC 4.2.1.22). Catalysed by cystathionine beta-synthase: 123029065, 123029119.
Step 2: L-Cystathionine <=> L-Cysteine. L-Cystathionine + H2O <=> L-Cysteine + Ammonia + 2-Oxobutanoate (R01001, EC 4.4.1.1). Catalysed by cystathionine gamma-lyase: CTH (123028640).

[Reaction sequence 5]
Step 1: L-Arginine => Guanidinoacetate. L-Arginine + Glycine <=> L-Ornithine + Guanidinoacetate (R00565, EC 2.1.4.1). Catalysed by glycine amidinotransferase: GATM (123027702).
Step 2: Guanidinoacetate => Creatine. S-Adenosyl-L-methionine + Guanidinoacetate <=> S-Adenosyl-L-homocysteine + Creatine (R01883, EC 2.1.1.2). Catalysed by guanidinoacetate N-methyltransferase: GAMT (123036596).
Step 3: Creatine => Phosphocreatine. ATP + Creatine <=> ADP + Phosphocreatine (R01881, EC 2.7.3.2). Catalysed by creatine kinase: CKB (123026727), CKMT1A (123030744), CKMT2 (123031368); creatine kinase M-type: CKM (123026160).
Step 4: Phosphocreatine => Creatinine. Phosphocreatine <=> Creatinine + Orthophosphate (R07420). Non-enzymatic.

[Reaction sequence 6 (genes listed for only part of it)]
Step 1: Betaine => N,N-Dimethylglycine. Reaction R13016. No gene is listed for this step.
Step 2: N,N-Dimethylglycine => Sarcosine. Reaction R01565 (DMGDH), as in step 2 of reaction sequence 3.
Step 3: Sarcosine => Glycine. Sarcosine + H2O + Oxygen <=> Glycine + Formaldehyde + Hydrogen peroxide (R00610, EC 1.5.3.1). Catalysed by sarcosine oxidase / L-pipecolate oxidase: PIPOX (123023685).
Step 4: Glycine <=> L-Serine. 5,10-Methylenetetrahydrofolate + Glycine + H2O <=> Tetrahydrofolate + L-Serine (R00945, EC 2.1.2.1). Catalysed by glycine hydroxymethyltransferase: SHMT1 (123025045), SHMT2 (123029851).
Step 5: L-Serine => Pyruvate. L-Serine <=> Pyruvate + Ammonia (R00220, EC 4.3.1.17, 4.3.1.19). Catalysed by threonine dehydratase: 123018332; L-serine/L-threonine ammonia-lyase: SDSL (123032770), SDS (123032771).

[Reaction sequence 7 (genes listed for only part of it)]
Step 1: 3-Phospho-D-glycerate <=> 3-Phosphonooxypyruvate. Reaction R01513. No gene is listed for this step.
Step 2: 3-Phosphonooxypyruvate <=> O-Phospho-L-serine. O-Phospho-L-serine + 2-Oxoglutarate <=> 3-Phosphonooxypyruvate + L-Glutamate (R04173, EC 2.6.1.52). Catalysed by phosphoserine aminotransferase: PSAT1 (123031649).
Step 3: O-Phospho-L-serine => L-Serine. O-Phospho-L-serine + H2O <=> L-Serine + Orthophosphate (R00582, EC 3.1.3.3). Catalysed by phosphoserine phosphatase: PSPH (123036674).

[Further reactions]
  L-Threonine <=> Glycine. L-Threonine <=> Glycine + Acetaldehyde (R00751, EC 4.1.2.48). Catalysed by threonine aldolase: 123018099.
  Glycine => Glyoxylate. Glycine + H2O + Oxygen <=> Glyoxylate + Ammonia + Hydrogen peroxide (R00366, EC 1.4.3.3). Catalysed by D-amino-acid oxidase: DAO (123028661).
  Glycine <=> Sarcosine. S-Adenosyl-L-methionine + Glycine <=> S-Adenosyl-L-homocysteine + Sarcosine (R00367, EC 2.1.1.20). Catalysed by glycine N-methyltransferase: GNMT (123023227).
  Glycine <=> L-2-Amino-3-oxobutanoic acid. Acetyl-CoA + Glycine <=> CoA + L-2-Amino-3-oxobutanoic acid (R00371, EC 2.3.1.29). Catalysed by glycine C-acetyltransferase: GCAT (123028906).
  Aminoacetone => Methylglyoxal. Aminoacetone + H2O + Oxygen <=> Methylglyoxal + Ammonia + Hydrogen peroxide (R02529, EC 1.4.3.21, 1.4.3.4). Catalysed by monoamine oxidase: 123029233, 123029302; primary-amine oxidase: 123017373, AOC3 (123017374), 123024704.
  Glycine <=> Glyoxylate. Glycine + 2-Oxoglutarate <=> Glyoxylate + L-Glutamate (R00372, EC 2.6.1.44). Catalysed by alanine-glyoxylate transaminase / (R)-3-amino-2-methylpropionate-pyruvate transaminase: AGXT2 (123024135); alanine-glyoxylate transaminase / serine-glyoxylate transaminase / serine-pyruvate transaminase: AGXT (123025866).
  Glycine => 5-Aminolevulinate. Succinyl-CoA + Glycine <=> 5-Aminolevulinate + CoA + CO2 (R00830, EC 2.3.1.37). Catalysed by 5-aminolevulinate synthase: ALAS2 (123029996), ALAS1 (123034228).
  Glycine <=> L-Allothreonine. L-Allothreonine <=> Glycine + Acetaldehyde (R06171, EC 4.1.2.48). Catalysed by threonine aldolase: 123018099.
  L-Threonine => 2-Oxobutanoate. L-Threonine <=> 2-Oxobutanoate + Ammonia (R00996, EC 4.3.1.19). Catalysed by threonine dehydratase: 123018332; L-serine/L-threonine ammonia-lyase: SDSL, SDS.
  L-Threonine => L-2-Amino-3-oxobutanoic acid. L-Threonine + NAD+ <=> L-2-Amino-3-oxobutanoic acid + NADH + H+ (R01465, EC 1.1.1.103). Catalysed by threonine 3-dehydrogenase: 123033589.
  L-Serine <=> Hydroxypyruvate. L-Serine + Pyruvate <=> Hydroxypyruvate + L-Alanine (R00585, EC 2.6.1.51). Catalysed by alanine-glyoxylate transaminase / serine-glyoxylate transaminase / serine-pyruvate transaminase: AGXT.
  L-Serine <=> Glycine. L-Serine + Glyoxylate <=> Hydroxypyruvate + Glycine (R00588, EC 2.6.1.45). Catalysed by alanine-glyoxylate transaminase / serine-glyoxylate transaminase / serine-pyruvate transaminase: AGXT.
  D-Serine <=> Pyruvate. D-Serine <=> Pyruvate + Ammonia (R00221, EC 4.3.1.18). Catalysed by D-serine ammonia-lyase: 123020930.
  L-Serine => L-Cysteine. L-Serine + Hydrogen sulfide <=> L-Cysteine + H2O (R00891, EC 4.2.1.22). Catalysed by cystathionine beta-synthase: 123029065, 123029119.
  D-Glycerate <=> Hydroxypyruvate. D-Glycerate + NAD+ <=> Hydroxypyruvate + NADH + H+ (R01388, EC 1.1.1.81). Catalysed by glyoxylate/hydroxypyruvate reductase: GRHPR (123028091).
  D-Glycerate <=> Hydroxypyruvate. D-Glycerate + NADP+ <=> Hydroxypyruvate + NADPH + H+ (R01392, EC 1.1.1.79, 1.1.1.81). Catalysed by glyoxylate/hydroxypyruvate reductase: GRHPR.
  D-Glycerate => 2-Phospho-D-glycerate. D-Glycerate + ATP <=> 2-Phospho-D-glycerate + ADP (R08572, EC 2.7.1.165). Catalysed by glycerate 2-kinase: GLYCTK (123034342).
  2-Phospho-D-glycerate <=> 3-Phospho-D-glycerate (R01518, EC 5.4.2.11). Catalysed by 2,3-bisphosphoglycerate-dependent phosphoglycerate mutase: PGAM1 (123026766), PGAM2 (123027123); bisphosphoglycerate/phosphoglycerate mutase: BPGM (123036382).

The pathway described above: Glycine, serine and threonine metabolism - Varanus komodoensis (Komodo dragon)
KEGG pathway vko00260
Class: Metabolism > Amino acid metabolism

[Modules complete in this genome]
  Cysteine biosynthesis, homocysteine + serine => cysteine (M00338)
  Creatine pathway (M00047)
  Betaine biosynthesis, choline => betaine (M00555)
  Glycine cleavage system (M00621)
  Betaine metabolism, animals, betaine => glycine (M00974)
